NAD(+) biosynthesis in Shigella sonnei Ss046

Class: Cofactor biosynthesis. Proteins placed by automatic annotation (unreviewed entries).

Other members. Genes: nadC (SSON_0117, Q3Z5Q1)
